MapMan bin: Protein modification > phosphorylation > CMGC protein kinase superfamily > CDK protein kinase families > protein kinase (CDKC)
Species: Aegilops tauschii
Database: MapMan bin assignment (PLAZA 5.0)
Identifier: 18.4.3.1.3
Parent bin: Protein modification > phosphorylation > CMGC protein kinase superfamily > CDK protein kinase families

Genes assigned to this bin (2):
- AET1Gv20593000
- AET3Gv21160800
